Threonine biosynthesis in Salinarchaeum Harcht-Bsk1

Genome GCF_000403645.1 (Euryarchaeota); 2 of 3 orthologous groups present.

- ThrB, Homoserine kinase (COG0083; EC 2.7.1.39): L593_RS13805 (WP_020447590.1, 293 aa)
- ThrC, Threonine synthase (COG0498; EC 4.2.3.1): L593_RS00880 (WP_020445026.1, 395 aa), L593_RS07170 (WP_020446277.1, 419 aa), L593_RS15040 (WP_020447834.1, 402 aa), L593_RS15115 (WP_020447850.1, 427 aa)
Not found in this genome: SrkA (COG2334)
